# Sphingolipid metabolism - Corynebacterium kroppenstedtii
KEGG pathway ckp00600
Organism: Corynebacterium kroppenstedtii (Prokaryotes > Bacteria > Actinomycetota > Corynebacterium)
Derived from the reference map by orthology, which does not show that the pathway is active here.
Class: Metabolism > Lipid metabolism

Reactions
GM4 => Galactosylceramide. Galactosylceramide + N-Acetylneuraminate <=> GM4 + H2O (R04018, EC 3.2.1.18). Catalysed by sialidase-1: nanI (ckrop_1872).
GM3 => Lactosylceramide. Lactosylceramide + N-Acetylneuraminate <=> GM3 + H2O (R03491, EC 3.2.1.18). Catalysed by sialidase-1: nanI.
